One subsystem of EMBL GEMs Marinobacter subterrani JG233, a genome-scale metabolic model of Marinobacter subterrani JG233: 128 reactions and 77 genes.
The model file names no subsystems; reactions are grouped by the subsystem or pathway that their identifiers have in BiGG, VMH, KEGG or MetaCyc, so a group may be only a fragment of its pathway.

reaction | equation | compartment | EC | gene rule | PMID
1,2 diacylglycerol transport via flipping (periplasm to cytoplasm, n-C16:1) | 1,2-Diacyl-sn-glycerol (dihexadec-9-enoyl, n-C16:1) [periplasm] → 1,2-Diacyl-sn-glycerol (dihexadec-9-enoyl, n-C16:1) [cytosol] | several | - | - | -
1,4-alpha-D-glucan transport via ABC system (periplasm) | ATP [cytosol] + H2O [cytosol] + 1,4-alpha-D-glucan [periplasm] → 1,4-alpha-D-glucan [cytosol] + ADP [cytosol] + H+ [cytosol] + Phosphate [cytosol] | several | - | WP_048494950.1 and WP_048494951.1 and WP_048494952.1 and WP_048494953.1 | -
2-Acyl-sn-glycero-3-phosphoethanolamine (n-C12:0) transporter via facilitated diffusion (periplasm) | 2-Acyl-sn-glycero-3-phosphoethanolamine (n-C12:0) [periplasm] → 2-Acyl-sn-glycero-3-phosphoethanolamine (n-C12:0) [cytosol] | several | - | - | -
2-Acyl-sn-glycero-3-phosphoethanolamine (n-C14:0) transporter via facilitated diffusion (periplasm) | 2-Acyl-sn-glycero-3-phosphoethanolamine (n-C14:0) [periplasm] → 2-Acyl-sn-glycero-3-phosphoethanolamine (n-C14:0) [cytosol] | several | - | - | -
2-Acyl-sn-glycero-3-phosphoethanolamine (n-C14:1) transporter via facilitated diffusion (periplasm) | 2-Acyl-sn-glycero-3-phosphoethanolamine (n-C14:1) [periplasm] → 2-Acyl-sn-glycero-3-phosphoethanolamine (n-C14:1) [cytosol] | several | - | - | -
2-Acyl-sn-glycero-3-phosphoethanolamine (n-C16:0) transporter via facilitated diffusion (periplasm) | 2-Acyl-sn-glycero-3-phosphoethanolamine (n-C16:0) [periplasm] → 2-Acyl-sn-glycero-3-phosphoethanolamine (n-C16:0) [cytosol] | several | - | - | -
2-Acyl-sn-glycero-3-phosphoethanolamine (n-C16:1) transporter via facilitated diffusion (periplasm) | 2-Acyl-sn-glycero-3-phosphoethanolamine (n-C16:1) [periplasm] → 2-Acyl-sn-glycero-3-phosphoethanolamine (n-C16:1) [cytosol] | several | - | - | -
2-Acyl-sn-glycero-3-phosphoethanolamine (n-C18:0) transporter via facilitated diffusion (periplasm) | 2-Acyl-sn-glycero-3-phosphoethanolamine (n-C18:0) [periplasm] → 2-Acyl-sn-glycero-3-phosphoethanolamine (n-C18:0) [cytosol] | several | - | - | -
2-Acyl-sn-glycero-3-phosphoethanolamine (n-C18:1) transporter via facilitated diffusion (periplasm) | 2-Acyl-sn-glycero-3-phosphoethanolamine (n-C18:1) [periplasm] → 2-Acyl-sn-glycero-3-phosphoethanolamine (n-C18:1) [cytosol] | several | - | - | -
2-Acyl-sn-glycero-3-phosphoglycerol (n-C12:0) transporter via facilitated diffusion (periplasm) | 2-Acyl-sn-glycero-3-phosphoglycerol (n-C12:0) [periplasm] → 2-Acyl-sn-glycero-3-phosphoglycerol (n-C12:0) [cytosol] | several | - | - | -
2-Acyl-sn-glycero-3-phosphoglycerol (n-C14:0) transporter via facilitated diffusion (periplasm) | 2-Acyl-sn-glycero-3-phosphoglycerol (n-C14:0) [periplasm] → 2-Acyl-sn-glycero-3-phosphoglycerol (n-C14:0) [cytosol] | several | - | - | -
2-Acyl-sn-glycero-3-phosphoglycerol (n-C14:1) transporter via facilitated diffusion (periplasm) | 2-Acyl-sn-glycero-3-phosphoglycerol (n-C14:1) [periplasm] → 2-Acyl-sn-glycero-3-phosphoglycerol (n-C14:1) [cytosol] | several | - | - | -
2-Acyl-sn-glycero-3-phosphoglycerol (n-C16:0) transporter via facilitated diffusion (periplasm) | 2-Acyl-sn-glycero-3-phosphoglycerol (n-C16:0) [periplasm] → 2-Acyl-sn-glycero-3-phosphoglycerol (n-C16:0) [cytosol] | several | - | - | -
2-Acyl-sn-glycero-3-phosphoglycerol (n-C16:1) transporter via facilitated diffusion (periplasm) | 2-Acyl-sn-glycero-3-phosphoglycerol (n-C16:1) [periplasm] → 2-Acyl-sn-glycero-3-phosphoglycerol (n-C16:1) [cytosol] | several | - | - | -
2-Acyl-sn-glycero-3-phosphoglycerol (n-C18:0) transporter via facilitated diffusion (periplasm) | 2-Acyl-sn-glycero-3-phosphoglycerol (n-C18:0) [periplasm] → 2-Acyl-sn-glycero-3-phosphoglycerol (n-C18:0) [cytosol] | several | - | - | -
2-Acyl-sn-glycero-3-phosphoglycerol (n-C18:1) transporter via facilitated diffusion (periplasm) | 2-Acyl-sn-glycero-3-phosphoglycerol (n-C18:1) [periplasm] → 2-Acyl-sn-glycero-3-phosphoglycerol (n-C18:1) [cytosol] | several | - | - | -
H+/Isovalerate symport (periplasm) | H+ [periplasm] + 3-Methylbutanoic acid [periplasm] → H+ [cytosol] + 3-Methylbutanoic acid [cytosol] | several | - | WP_048494198.1 | -
Na+/Isovalerate symport (periplasm) | Sodium [periplasm] + 3-Methylbutanoic acid [periplasm] → Sodium [cytosol] + 3-Methylbutanoic acid [cytosol] | several | - | WP_048494198.1 | -
Acetate reversible transport via proton symport (periplasm) | Acetate [periplasm] + H+ [periplasm] ⇌ Acetate [cytosol] + H+ [cytosol] | several | - | WP_048494198.1 | -
Na+/Acetate symport (periplasm) | Acetate [periplasm] + Sodium [periplasm] ⇌ Acetate [cytosol] + Sodium [cytosol] | several | - | WP_048494198.1 | -
Adenine transport via proton symport (reversible) (periplasm) | Adenine [periplasm] + H+ [periplasm] ⇌ Adenine [cytosol] + H+ [cytosol] | several | - | WP_048495822.1 | -
L-alanine transport via ABC system (periplasm) | ATP [cytosol] + H2O [cytosol] + L-Alanine [periplasm] → ADP [cytosol] + L-Alanine [cytosol] + H+ [cytosol] + Phosphate [cytosol] | several | - | WP_048496332.1 and WP_048496333.1 and WP_048496334.1 and WP_048496335.1 and WP_048496336.1 | -
Arsenite transporter via sodium antiport (periplasm) | Arsenite [cytosol] + Sodium [periplasm] → Sodium [cytosol] + Arsenite [periplasm] | several | - | WP_048496625.1 | -
L-aspartate transport via ABC system (periplasm) | ATP [cytosol] + H2O [cytosol] + L-Aspartate [periplasm] → ADP [cytosol] + L-Aspartate [cytosol] + H+ [cytosol] + Phosphate [cytosol] | several | 3.6.3.21 | WP_048494993.1 and WP_048494994.1 and WP_048494995.1 and WP_082146534.1 | -
Butyrate transport via proton symport, reversible (periplasm) | Butyrate (n-C4:0) [periplasm] + H+ [periplasm] ⇌ Butyrate (n-C4:0) [cytosol] + H+ [cytosol] | several | - | WP_048494198.1 | -
Butyrate transport via sodium symport (periplasm) | Butyrate (n-C4:0) [periplasm] + Sodium [periplasm] → Butyrate (n-C4:0) [cytosol] + Sodium [cytosol] | several | - | WP_048494198.1 | -
Calcium transport via ABC system (periplasm) | ATP [cytosol] + H2O [cytosol] + Calcium [periplasm] → ADP [cytosol] + Calcium [cytosol] + H+ [cytosol] + Phosphate [cytosol] | several | 3.6.3.8 | WP_082146501.1 | -
L-Cysteinylglycine (Cys-Gly) transport via ABC system (periplasm) | ATP [cytosol] + H2O [cytosol] + Cys-Gly [periplasm] → ADP [cytosol] + Cys-Gly [cytosol] + H+ [cytosol] + Phosphate [cytosol] | several | - | - | -
Choline transport via ABC system (periplasm) | ATP [cytosol] + H2O [cytosol] + Choline [periplasm] → ADP [cytosol] + Choline [cytosol] + H+ [cytosol] + Phosphate [cytosol] | several | - | WP_048495628.1 and WP_048495629.1 and WP_048495630.1 and WP_048495631.1 | -
CO2 transporter via diffusion (periplasm) | CO2 [periplasm] ⇌ CO2 [cytosol] | several | - | none (spontaneous) | -
Cyanate transport via proton symport (periplasm) | Cyanate [periplasm] + H+ [periplasm] → Cyanate [cytosol] + H+ [cytosol] | several | - | WP_048497233.1 | -
D-alanine transport in via proton symport (periplasm) | D-Alanine [periplasm] + H+ [periplasm] → D-Alanine [cytosol] + H+ [cytosol] | several | - | - | -
Ethanol reversible transport via diffusion (periplasm) | Ethanol [periplasm] ⇌ Ethanol [cytosol] | several | - | none (spontaneous) | -
Fatty-acid--CoA ligase (isobutanoate transport via vectoral Co-A coupling) | ATP [cytosol] + CoA [cytosol] + H+ [periplasm] + Isobutyrate [periplasm] → AMP [cytosol] + H+ [cytosol] + Diphosphate [cytosol] + Isobutyryl-CoA [cytosol] | several | - | - | -
Formamide transport | Formamide [cytosol] ⇌ Formamide [periplasm] | several | - | - | -
Sn-glycerol-3-phosphoethanolamine transport via ABC system (periplasm) | ATP [cytosol] + H2O [cytosol] + Sn-Glycero-3-phosphoethanolamine [periplasm] → ADP [cytosol] + Sn-Glycero-3-phosphoethanolamine [cytosol] + H+ [cytosol] + Phosphate [cytosol] | several | - | - | -
Sn-glycerol-3-phosphoglycerol transport via ABC system (periplasm) | ATP [cytosol] + H2O [cytosol] + Glycerophosphoglycerol [periplasm] → ADP [cytosol] + Glycerophosphoglycerol [cytosol] + H+ [cytosol] + Phosphate [cytosol] | several | - | - | -
D-glucose transport via ABC system (periplasm) | ATP [cytosol] + H2O [cytosol] + D-Glucose [periplasm] → ADP [cytosol] + D-Glucose [cytosol] + H+ [cytosol] + Phosphate [cytosol] | several | 3.6.3.17 | WP_048496207.1 and WP_048496208.1 and WP_048496209.1 and WP_048496210.1 | -
D-glucuronate transport via proton symport, reversible (periplasm) | D-Glucuronate [periplasm] + H+ [periplasm] ⇌ D-Glucuronate [cytosol] + H+ [cytosol] | several | - | - | -
L-glutamine transport via ABC system (periplasm) | ATP [cytosol] + H2O [cytosol] + L-Glutamine [periplasm] → ADP [cytosol] + L-Glutamine [cytosol] + H+ [cytosol] + Phosphate [cytosol] | several | 3.6.3.21 | WP_048496103.1 and WP_048496104.1 and WP_048496105.1 | -
L-glutamate transport via ABC system (periplasm) | ATP [cytosol] + H2O [cytosol] + L-Glutamate [periplasm] → ADP [cytosol] + L-Glutamate [cytosol] + H+ [cytosol] + Phosphate [cytosol] | several | 3.6.3.21 | WP_048494993.1 and WP_048494994.1 and WP_048494995.1 and WP_082146534.1 | -
Glycerol-3-phosphate : phosphate antiporter (periplasm) | Phosphate [cytosol] + Glycerol 3-phosphate [periplasm] → Glycerol 3-phosphate [cytosol] + Phosphate [periplasm] | several | - | - | -
Glycerol transport via channel (periplasm) | Glycerol [cytosol] ⇌ Glycerol [periplasm] | several | - | none (spontaneous) | -
Glutathione export via ABC system (cytoplasm to periplasm) | ATP [cytosol] + Reduced glutathione [cytosol] + H2O [cytosol] → ADP [cytosol] + H+ [cytosol] + Phosphate [cytosol] + Reduced glutathione [periplasm] | several | - | WP_048494653.1 and WP_048494654.1 | -
H2O transport via diffusion (periplasm) | H2O [periplasm] ⇌ H2O [cytosol] | several | - | none (spontaneous) | -
H2s transport (periplasm) | Hydrogen sulfide [cytosol] → Hydrogen sulfide [periplasm] | several | - | none (spontaneous) | -
Hexanoate transport via proton symport, reversible (periplasm) | H+ [periplasm] + Hexanoate (n-C6:0) [periplasm] ⇌ H+ [cytosol] + Hexanoate (n-C6:0) [cytosol] | several | - | - | -
L-histidine transport via ABC system (periplasm) | ATP [cytosol] + H2O [cytosol] + L-Histidine [periplasm] → ADP [cytosol] + H+ [cytosol] + L-Histidine [cytosol] + Phosphate [cytosol] | several | 3.6.3.21 | WP_048494993.1 and WP_048494994.1 and WP_048494995.1 and WP_082146534.1 | -
L-isoleucine transport via ABC system (periplasm) | ATP [cytosol] + H2O [cytosol] + L-Isoleucine [periplasm] → ADP [cytosol] + H+ [cytosol] + L-Isoleucine [cytosol] + Phosphate [cytosol] | several | - | (WP_048494993.1 and WP_048494994.1 and WP_048494995.1 and WP_082146534.1) or (WP_048495932.1 and WP_048495933.1 and WP_048495934.1 and WP_048495935.1 and WP_082146453.1) or (WP_048496332.1 and WP_048496333.1 and WP_048496334.1 and WP_048496335.1 and WP_048496336.1) | -
KDO(2)-lipid IV A transport via ABC system (periplasm) | ATP [cytosol] + H2O [cytosol] + KDO(2)-lipid IV(A) [cytosol] → ADP [cytosol] + H+ [cytosol] + Phosphate [cytosol] + KDO(2)-lipid IV(A) [periplasm] | several | - | WP_048496872.1 or WP_048497159.1 | -
L-leucine transport via ABC system (periplasm) | ATP [cytosol] + H2O [cytosol] + L-Leucine [periplasm] → ADP [cytosol] + H+ [cytosol] + L-Leucine [cytosol] + Phosphate [cytosol] | several | - | (WP_048494993.1 and WP_048494994.1 and WP_048494995.1 and WP_082146534.1) or (WP_048496333.1 and WP_048496334.1 and WP_048496335.1 and WP_048496336.1) or (WP_048495932.1 and WP_048495933.1 and WP_048495934.1 and WP_048495935.1 and WP_082146453.1) or (WP_048496332.1 and WP_048496333.1 and WP_048496334.1 and WP_048496335.1 and WP_048496336.1) | -
Maltose transport via ABC system (periplasm) | ATP [cytosol] + H2O [cytosol] + Maltose [periplasm] → ADP [cytosol] + H+ [cytosol] + Maltose [cytosol] + Phosphate [cytosol] | several | 3.6.3.19 | WP_048494950.1 and WP_048494951.1 and WP_048494952.1 and WP_048494953.1 | -
Maltohexaose transport via ABC system (periplasm) | ATP [cytosol] + H2O [cytosol] + Maltohexaose [periplasm] → ADP [cytosol] + H+ [cytosol] + Maltohexaose [cytosol] + Phosphate [cytosol] | several | - | WP_048494950.1 and WP_048494951.1 and WP_048494952.1 and WP_048494953.1 | -
Maltopentaose transport via ABC system (periplasm) | ATP [cytosol] + H2O [cytosol] + Maltopentaose [periplasm] → ADP [cytosol] + H+ [cytosol] + Maltopentaose [cytosol] + Phosphate [cytosol] | several | - | WP_048494950.1 and WP_048494951.1 and WP_048494952.1 and WP_048494953.1 | -
Maltotriose transport via ABC system (periplasm) | ATP [cytosol] + H2O [cytosol] + Maltotriose [periplasm] → ADP [cytosol] + H+ [cytosol] + Maltotriose [cytosol] + Phosphate [cytosol] | several | 3.6.3 | WP_048494950.1 and WP_048494951.1 and WP_048494952.1 and WP_048494953.1 | -
Maltotetraose transport via ABC system (periplasm) | ATP [cytosol] + H2O [cytosol] + Maltotetraose [periplasm] → ADP [cytosol] + H+ [cytosol] + Maltotetraose [cytosol] + Phosphate [cytosol] | several | 3.6.3 | WP_048494950.1 and WP_048494951.1 and WP_048494952.1 and WP_048494953.1 | -
Methanol reversible transport via diffusion (periplasm) | Methanol [periplasm] ⇌ Methanol [cytosol] | several | - | none (spontaneous) | -
L-methionine transport via ABC system (periplasm) | ATP [cytosol] + H2O [cytosol] + L-Methionine [periplasm] → ADP [cytosol] + H+ [cytosol] + L-Methionine [cytosol] + Phosphate [cytosol] | several | - | (WP_048497352.1 and WP_048497353.1) or (WP_048497352.1 and WP_048497353.1 and WP_048497354.1) or (WP_048494993.1 and WP_048494994.1 and WP_048494995.1 and WP_082146534.1) | -
Nitrate transport in via proton symport (periplasm) | H+ [periplasm] + Nitrate [periplasm] → H+ [cytosol] + Nitrate [cytosol] | several | - | WP_048496239.1 | -
Ornithine transport via ABC system (periplasm) | ATP [cytosol] + H2O [cytosol] + Ornithine [periplasm] → ADP [cytosol] + H+ [cytosol] + Ornithine [cytosol] + Phosphate [cytosol] | several | 3.6.3.21 | WP_048496312.1 and WP_048496313.1 and WP_048496314.1 and WP_048497102.1 | -
Oxalate:Formate antiporter (periplasm) | Formate [cytosol] + Oxalate [periplasm] ⇌ Oxalate [cytosol] + Formate [periplasm] | several | - | WP_048497286.1 | -
Phosphatidate transport via ABC system (n-C12:0, periplasm) | ATP [cytosol] + H2O [cytosol] + 1,2-didodecanoyl-sn-glycerol 3-phosphate [cytosol] → ADP [cytosol] + H+ [cytosol] + Phosphate [cytosol] + 1,2-didodecanoyl-sn-glycerol 3-phosphate [periplasm] | several | - | WP_048496872.1 or WP_048497159.1 | -
Phosphatidate transport via ABC system (n-C14:0, periplasm) | ATP [cytosol] + H2O [cytosol] + 1,2-ditetradecanoyl-sn-glycerol 3-phosphate [cytosol] → ADP [cytosol] + H+ [cytosol] + Phosphate [cytosol] + 1,2-ditetradecanoyl-sn-glycerol 3-phosphate [periplasm] | several | - | WP_048496872.1 or WP_048497159.1 | -
Phosphatidate transport via ABC system (n-C14:1, periplasm) | ATP [cytosol] + H2O [cytosol] + 1,2-ditetradec-7-enoyl-sn-glycerol 3-phosphate [cytosol] → ADP [cytosol] + H+ [cytosol] + Phosphate [cytosol] + 1,2-ditetradec-7-enoyl-sn-glycerol 3-phosphate [periplasm] | several | - | WP_048496872.1 or WP_048497159.1 | -
Phosphatidate transport via ABC system (n-C16:0, periplasm) | ATP [cytosol] + H2O [cytosol] + 1,2-dihexadecanoyl-sn-glycerol 3-phosphate [cytosol] → ADP [cytosol] + H+ [cytosol] + Phosphate [cytosol] + 1,2-dihexadecanoyl-sn-glycerol 3-phosphate [periplasm] | several | - | WP_048496872.1 or WP_048497159.1 | -
Phosphatidate transport via ABC system (n-C16:1, periplasm) | ATP [cytosol] + H2O [cytosol] + 1,2-dihexadec-9-enoyl-sn-glycerol 3-phosphate [cytosol] → ADP [cytosol] + H+ [cytosol] + Phosphate [cytosol] + 1,2-dihexadec-9-enoyl-sn-glycerol 3-phosphate [periplasm] | several | - | WP_048496872.1 or WP_048497159.1 | -
Phosphatidate transport via ABC system (n-C18:0, periplasm) | ATP [cytosol] + H2O [cytosol] + 1,2-dioctadecanoyl-sn-glycerol 3-phosphate [cytosol] → ADP [cytosol] + H+ [cytosol] + Phosphate [cytosol] + 1,2-dioctadecanoyl-sn-glycerol 3-phosphate [periplasm] | several | - | WP_048496872.1 or WP_048497159.1 | -
Phosphatidate transport via ABC system (n-C18:1, periplasm) | ATP [cytosol] + H2O [cytosol] + 1,2-dioctadec-11-enoyl-sn-glycerol 3-phosphate [cytosol] → ADP [cytosol] + H+ [cytosol] + Phosphate [cytosol] + 1,2-dioctadec-11-enoyl-sn-glycerol 3-phosphate [periplasm] | several | - | WP_048496872.1 or WP_048497159.1 | -
Phosphatidylethanolamine transport via ABC system (n-C12:0, periplasm) | ATP [cytosol] + H2O [cytosol] + Phosphatidylethanolamine (didodecanoyl, n-C12:0) [cytosol] → ADP [cytosol] + H+ [cytosol] + Phosphate [cytosol] + Phosphatidylethanolamine (didodecanoyl, n-C12:0) [periplasm] | several | - | WP_048494883.1 or WP_048496872.1 or WP_048497159.1 | -
Phosphatidylethanolamine transport via ABC system (n-C14:0, periplasm) | ATP [cytosol] + H2O [cytosol] + Phosphatidylethanolamine (ditetradecanoyl, n-C14:0) [cytosol] → ADP [cytosol] + H+ [cytosol] + Phosphate [cytosol] + Phosphatidylethanolamine (ditetradecanoyl, n-C14:0) [periplasm] | several | - | WP_048496872.1 or WP_048497159.1 | -
Phosphatidylethanolamine transport via ABC system (n-C14:1, periplasm) | ATP [cytosol] + H2O [cytosol] + Phosphatidylethanolamine (ditetradec-7-enoyl, n-C14:1) [cytosol] → ADP [cytosol] + H+ [cytosol] + Phosphate [cytosol] + Phosphatidylethanolamine (ditetradec-7-enoyl, n-C14:1) [periplasm] | several | - | WP_048496872.1 or WP_048497159.1 | -
Phosphatidylethanolamine transport via ABC system (n-C16:0, periplasm) | ATP [cytosol] + H2O [cytosol] + Phosphatidylethanolamine (dihexadecanoyl, n-C16:0) [cytosol] → ADP [cytosol] + H+ [cytosol] + Phosphate [cytosol] + Phosphatidylethanolamine (dihexadecanoyl, n-C16:0) [periplasm] | several | - | WP_048494883.1 or WP_048496872.1 or WP_048497159.1 | -
Phosphatidylethanolamine transport via ABC system (n-C16:1, periplasm) | ATP [cytosol] + H2O [cytosol] + Phosphatidylethanolamine (dihexadec-9enoyl, n-C16:1) [cytosol] → ADP [cytosol] + H+ [cytosol] + Phosphate [cytosol] + Phosphatidylethanolamine (dihexadec-9enoyl, n-C16:1) [periplasm] | several | - | WP_048494883.1 or WP_048496872.1 or WP_048497159.1 | -
Phosphatidylethanolamine transport via ABC system (n-C18:0, periplasm) | ATP [cytosol] + H2O [cytosol] + Phosphatidylethanolamine (dioctadecanoyl, n-C18:0) [cytosol] → ADP [cytosol] + H+ [cytosol] + Phosphate [cytosol] + Phosphatidylethanolamine (dioctadecanoyl, n-C18:0) [periplasm] | several | - | WP_048494883.1 or WP_048496872.1 or WP_048497159.1 | -
Phosphatidylethanolamine transport via ABC system (n-C18:1, periplasm) | ATP [cytosol] + H2O [cytosol] + Phosphatidylethanolamine (dioctadec-11-enoyl, n-C18:1) [cytosol] → ADP [cytosol] + H+ [cytosol] + Phosphate [cytosol] + Phosphatidylethanolamine (dioctadec-11-enoyl, n-C18:1) [periplasm] | several | - | WP_048494883.1 or WP_048496872.1 or WP_048497159.1 | -
Phosphatidylglycerol transport via ABC system (n-C12:0, periplasm) | ATP [cytosol] + H2O [cytosol] + Phosphatidylglycerol (didodecanoyl, n-C12:0) [cytosol] → ADP [cytosol] + H+ [cytosol] + Phosphate [cytosol] + Phosphatidylglycerol (didodecanoyl, n-C12:0) [periplasm] | several | - | WP_048496872.1 or WP_048497159.1 | -
Phosphatidylglycerol transport via ABC system (n-C14:0, periplasm) | ATP [cytosol] + H2O [cytosol] + Phosphatidylglycerol (ditetradecanoyl, n-C14:0) [cytosol] → ADP [cytosol] + H+ [cytosol] + Phosphate [cytosol] + Phosphatidylglycerol (ditetradecanoyl, n-C14:0) [periplasm] | several | - | WP_048496872.1 or WP_048497159.1 | -
Phosphatidylglycerol transport via ABC system (n-C14:1, periplasm) | ATP [cytosol] + H2O [cytosol] + Phosphatidylglycerol (ditetradec-7-enoyl, n-C14:1) [cytosol] → ADP [cytosol] + H+ [cytosol] + Phosphate [cytosol] + Phosphatidylglycerol (ditetradec-7-enoyl, n-C14:1) [periplasm] | several | - | WP_048496872.1 or WP_048497159.1 | -
Phosphatidylglycerol transport via ABC system (n-C16:0, periplasm) | ATP [cytosol] + H2O [cytosol] + Phosphatidylglycerol (dihexadecanoyl, n-C16:0) [cytosol] → ADP [cytosol] + H+ [cytosol] + Phosphate [cytosol] + Phosphatidylglycerol (dihexadecanoyl, n-C16:0) [periplasm] | several | - | WP_048496872.1 or WP_048497159.1 | -
Phosphatidylglycerol transport via ABC system (n-C16:1, periplasm) | ATP [cytosol] + H2O [cytosol] + Phosphatidylglycerol (dihexadec-9-enoyl, n-C16:1) [cytosol] → ADP [cytosol] + H+ [cytosol] + Phosphate [cytosol] + Phosphatidylglycerol (dihexadec-9-enoyl, n-C16:1) [periplasm] | several | - | WP_048496872.1 or WP_048497159.1 | -
Phosphatidylglycerol transport via ABC system (n-C18:0, periplasm) | ATP [cytosol] + H2O [cytosol] + Phosphatidylglycerol (dioctadecanoyl, n-C18:0) [cytosol] → ADP [cytosol] + H+ [cytosol] + Phosphate [cytosol] + Phosphatidylglycerol (dioctadecanoyl, n-C18:0) [periplasm] | several | - | WP_048496872.1 or WP_048497159.1 | -
Phosphatidylglycerol transport via ABC system (n-C18:1, periplasm) | ATP [cytosol] + H2O [cytosol] + Phosphatidylglycerol (dioctadec-11-enoyl, n-C18:1) [cytosol] → ADP [cytosol] + H+ [cytosol] + Phosphate [cytosol] + Phosphatidylglycerol (dioctadec-11-enoyl, n-C18:1) [periplasm] | several | - | WP_048496872.1 or WP_048497159.1 | -
Phosphatidylglycerophosphate transport via ABC system (n-C12:0, periplasm) | ATP [cytosol] + H2O [cytosol] + Phosphatidylglycerophosphate (didodecanoyl, n-C12:0) [cytosol] → ADP [cytosol] + H+ [cytosol] + Phosphate [cytosol] + Phosphatidylglycerophosphate (didodecanoyl, n-C12:0) [periplasm] | several | - | WP_048494883.1 or WP_048496872.1 or WP_048497159.1 | -
Phosphatidylglycerophosphate transport via ABC system (n-C14:0, periplasm) | ATP [cytosol] + H2O [cytosol] + Phosphatidylglycerophosphate (ditetradecanoyl, n-C14:0) [cytosol] → ADP [cytosol] + H+ [cytosol] + Phosphate [cytosol] + Phosphatidylglycerophosphate (ditetradecanoyl, n-C14:0) [periplasm] | several | - | WP_048496872.1 or WP_048497159.1 | -
Phosphatidylglycerophosphate transport via ABC system (n-C14:1, periplasm) | ATP [cytosol] + H2O [cytosol] + Phosphatidylglycerophosphate (ditetradec-7-enoyl, n-C14:1) [cytosol] → ADP [cytosol] + H+ [cytosol] + Phosphate [cytosol] + Phosphatidylglycerophosphate (ditetradec-7-enoyl, n-C14:1) [periplasm] | several | - | WP_048496872.1 or WP_048497159.1 | -
Phosphatidylglycerophosphate transport via ABC system (n-C16:0, periplasm) | ATP [cytosol] + H2O [cytosol] + Phosphatidylglycerophosphate (dihexadecanoyl, n-C16:0) [cytosol] → ADP [cytosol] + H+ [cytosol] + Phosphate [cytosol] + Phosphatidylglycerophosphate (dihexadecanoyl, n-C16:0) [periplasm] | several | - | WP_048494883.1 or WP_048496872.1 or WP_048497159.1 | -
Phosphatidylglycerophosphate transport via ABC system (n-C16:1, periplasm) | ATP [cytosol] + H2O [cytosol] + Phosphatidylglycerophosphate (dihexadec-9-enoyl, n-C16:1) [cytosol] → ADP [cytosol] + H+ [cytosol] + Phosphate [cytosol] + Phosphatidylglycerophosphate (dihexadec-9-enoyl, n-C16:1) [periplasm] | several | - | WP_048494883.1 or WP_048496872.1 or WP_048497159.1 | -
Phosphatidylglycerophosphate transport via ABC system (n-C18:0, periplasm) | ATP [cytosol] + H2O [cytosol] + Phosphatidylglycerophosphate (dioctadecanoyl, n-C18:0) [cytosol] → ADP [cytosol] + H+ [cytosol] + Phosphate [cytosol] + Phosphatidylglycerophosphate (dioctadecanoyl, n-C18:0) [periplasm] | several | - | WP_048494883.1 or WP_048496872.1 or WP_048497159.1 | -
Phosphatidylglycerophosphate transport via ABC system (n-C18:1, periplasm) | ATP [cytosol] + H2O [cytosol] + Phosphatidylglycerophosphate (dioctadec-11-enoyl, n-C18:1) [cytosol] → ADP [cytosol] + H+ [cytosol] + Phosphate [cytosol] + Phosphatidylglycerophosphate (dioctadec-11-enoyl, n-C18:1) [periplasm] | several | - | WP_048494883.1 or WP_048496872.1 or WP_048497159.1 | -
H+/Propionate symporter (periplasm) | H+ [periplasm] + Propionate (n-C3:0) [periplasm] → H+ [cytosol] + Propionate (n-C3:0) [cytosol] | several | - | WP_048494198.1 | -
Na+/Propionate symporter (periplasm) | Sodium [periplasm] + Propionate (n-C3:0) [periplasm] → Sodium [cytosol] + Propionate (n-C3:0) [cytosol] | several | - | WP_048494198.1 | -
L-proline transport via ABC system (periplasm) | ATP [cytosol] + H2O [cytosol] + L-Proline [periplasm] → ADP [cytosol] + H+ [cytosol] + Phosphate [cytosol] + L-Proline [cytosol] | several | - | WP_048494993.1 and WP_048494994.1 and WP_048494995.1 and WP_082146534.1 | -
L-proline reversible transport via proton symport (periplasm) | H+ [periplasm] + L-Proline [periplasm] ⇌ H+ [cytosol] + L-Proline [cytosol] | several | - | - | -
L-Prolinylglycine (Pro-Gly) transport via ABC system (periplasm) | ATP [cytosol] + H2O [cytosol] + L-Prolinylglycine [periplasm] → ADP [cytosol] + H+ [cytosol] + Phosphate [cytosol] + L-Prolinylglycine [cytosol] | several | - | - | -
Na+/Proline-L symporter (periplasm) | Sodium [periplasm] + L-Proline [periplasm] → Sodium [cytosol] + L-Proline [cytosol] | several | - | WP_048495009.1 | -
Putrescine transport via ABC system (periplasm) | ATP [cytosol] + H2O [cytosol] + Putrescine [periplasm] → ADP [cytosol] + H+ [cytosol] + Phosphate [cytosol] + Putrescine [cytosol] | several | 3.6.3.31 | WP_048497522.1 or (WP_048495672.1 and WP_048495673.1 and WP_048495674.1 and WP_048495675.1) or (WP_048495673.1 and WP_048495674.1 and WP_048495675.1 and WP_048497521.1) or (WP_048497517.1 and WP_048497518.1 and WP_048497519.1 and WP_048497520.1) | -
Pyruvate reversible transport via proton symport (periplasm) | H+ [periplasm] + Pyruvate [periplasm] ⇌ H+ [cytosol] + Pyruvate [cytosol] | several | - | WP_048494198.1 | -
Pyruvate transport via sodium symport | Sodium [periplasm] + Pyruvate [periplasm] → Sodium [cytosol] + Pyruvate [cytosol] | several | - | WP_048494198.1 | -
Salmochelin S4 transport via ABC system periplasm | ATP [cytosol] + H2O [cytosol] + Salmochelin-S4 [cytosol] → ADP [cytosol] + H+ [cytosol] + Phosphate [cytosol] + Salmochelin-S4 [periplasm] | several | - | WP_048495261.1 | -
Spermidine transport via ABC system (periplasm) | ATP [cytosol] + H2O [cytosol] + Spermidine [periplasm] → ADP [cytosol] + H+ [cytosol] + Phosphate [cytosol] + Spermidine [cytosol] | several | 3.6.3.31 | WP_048497517.1 and WP_048497518.1 and WP_048497519.1 and WP_048497520.1 | -
Urea transport via facilitate diffusion (periplasm) | Urea [periplasm] ⇌ Urea [cytosol] | several | - | - | -
L-valine transport via ABC system (periplasm) | ATP [cytosol] + H2O [cytosol] + L-Valine [periplasm] → ADP [cytosol] + H+ [cytosol] + Phosphate [cytosol] + L-Valine [cytosol] | several | - | (WP_048494993.1 and WP_048494994.1 and WP_048494995.1 and WP_082146534.1) or (WP_048495932.1 and WP_048495933.1 and WP_048495934.1 and WP_048495935.1 and WP_082146453.1) or (WP_048496332.1 and WP_048496333.1 and WP_048496334.1 and WP_048496335.1 and WP_048496336.1) | -
L-arabinose transport via proton symport (periplasm) | L-Arabinose [periplasm] + H+ [periplasm] ⇌ L-Arabinose [cytosol] + H+ [cytosol] | several | - | - | -
L-arabinose transport via proton antiport (periplasm) | L-Arabinose [cytosol] + H+ [periplasm] → H+ [cytosol] + L-Arabinose [periplasm] | several | - | WP_082146547.1 | -
L-arginine transport via ABC system (periplasm) | ATP [cytosol] + H2O [cytosol] + L-Arginine [periplasm] → ADP [cytosol] + L-Arginine [cytosol] + H+ [cytosol] + Phosphate [cytosol] | several | 3.6.3.21 | (WP_048494993.1 and WP_048494994.1 and WP_048494995.1 and WP_082146534.1) or (WP_048496312.1 and WP_048496313.1 and WP_048496314.1 and WP_048497102.1) | -
L-arginine transport out via proton antiport (cytoplasm to periplasm) | L-Arginine [cytosol] + H+ [periplasm] → H+ [cytosol] + L-Arginine [periplasm] | several | - | WP_048497001.1 | -
Arsenate reversible transport via symport (periplasm) | H+ [periplasm] + Arsenate [periplasm] ⇌ Arsenate [cytosol] + H+ [cytosol] | several | - | - | -
Arsenate transporter via sodium antiport (periplasm) | Arsenate [cytosol] + Sodium [periplasm] → Sodium [cytosol] + Arsenate [periplasm] | several | - | WP_048496625.1 | -
Cadmium (Cd+2) transport out via proton antiport (periplasm) | Cadmium [cytosol] + H+ [periplasm] + Potassium [periplasm] → H+ [cytosol] + Potassium [cytosol] + Cadmium [periplasm] | several | - | (WP_048494369.1 and WP_048496858.1 and WP_048497109.1 and WP_048497449.1) or (WP_048496225.1 and WP_048496858.1 and WP_048497109.1 and WP_048497449.1) | -
Ammonium transport out via K+ antiport (periplasm) | Potassium [cytosol] + Ammonium [periplasm] → Ammonium [cytosol] + Potassium [periplasm] | several | - | WP_048497459.1 | -
Cobalt transport out via proton antiporter (periplasm) | Co2+ [cytosol] + H+ [periplasm] + Potassium [periplasm] → H+ [cytosol] + Potassium [cytosol] + Co2+ [periplasm] | several | - | (WP_048494369.1 and WP_048496858.1 and WP_048497109.1 and WP_048497449.1) or (WP_048496225.1 and WP_048496858.1 and WP_048497109.1 and WP_048497449.1) | -
Iron(II) transport out via antiport (periplasm) | Fe2+ [cytosol] + H+ [periplasm] + Potassium [periplasm] → H+ [cytosol] + Potassium [cytosol] + Fe2+ [periplasm] | several | - | (WP_048494369.1 and WP_048496858.1 and WP_048497109.1 and WP_048497449.1) or (WP_048496225.1 and WP_048496858.1 and WP_048497109.1 and WP_048497449.1) | -
Nickel transport out via antiport (periplasm) | Nickel [cytosol] + H+ [periplasm] + Potassium [periplasm] → H+ [cytosol] + Potassium [cytosol] + Nickel [periplasm] | several | - | (WP_048494369.1 and WP_048496858.1 and WP_048497109.1 and WP_048497449.1) or (WP_048496225.1 and WP_048496858.1 and WP_048497109.1 and WP_048497449.1) | -
Zinc transport out via antiport (periplasm) | Zinc [cytosol] + H+ [periplasm] + Potassium [periplasm] → H+ [cytosol] + Potassium [cytosol] + Zinc [periplasm] | several | - | (WP_048494369.1 and WP_048496858.1 and WP_048497109.1 and WP_048497449.1) or (WP_048496225.1 and WP_048496858.1 and WP_048497109.1 and WP_048497449.1) | -
L-cysteine export via ABC system (cytoplasm to periplasm) | ATP [cytosol] + L-Cysteine [cytosol] + H2O [cytosol] → ADP [cytosol] + H+ [cytosol] + Phosphate [cytosol] + L-Cysteine [periplasm] | several | 3.6.3.21 | WP_048494653.1 and WP_048494654.1 | -
L-cysteine uptake via ABC system (periplasm) | ATP [cytosol] + H2O [cytosol] + L-Cysteine [periplasm] → ADP [cytosol] + L-Cysteine [cytosol] + H+ [cytosol] + Phosphate [cytosol] | several | 3.6.3.21 | WP_048497293.1 and WP_048497294.1 and WP_048497295.1 | -
D-arabinose transport via proton symport (periplasm) | H+ [periplasm] + D Arabinose [periplasm] → H+ [cytosol] + D Arabinose [cytosol] | several | - | - | -
D-arabinose transport via proton antiport (periplasm) | H+ [periplasm] + D Arabinose [cytosol] → H+ [cytosol] + D Arabinose [periplasm] | several | - | WP_048497175.1 or WP_082146547.1 | -
Indole transport via proton symport, irreversible (periplasm) | H+ [cytosol] + Indole [cytosol] → H+ [periplasm] + Indole [periplasm] | several | - | WP_048494587.1 or (WP_048494587.1 and WP_048494588.1) or (WP_048494587.1 and WP_048494588.1 and WP_048497806.1) | -
Indole transport via proton symport, reversible (periplasm) | H+ [periplasm] + Indole [periplasm] ⇌ H+ [cytosol] + Indole [cytosol] | several | - | - | -
Lactose transport via proton aniport (periplasm) | Lactose [cytosol] + H+ [periplasm] → H+ [cytosol] + Lactose [periplasm] | several | - | WP_082146547.1 | -
Lactose transport via proton symport (periplasm) | H+ [periplasm] + Lactose [periplasm] ⇌ H+ [cytosol] + Lactose [cytosol] | several | - | - | -
L-lysine transport via ABC system (periplasm) | ATP [cytosol] + H2O [cytosol] + L-Lysine [periplasm] → ADP [cytosol] + H+ [cytosol] + L-Lysine [cytosol] + Phosphate [cytosol] | several | 3.6.3.21 | WP_048496312.1 and WP_048496313.1 and WP_048496314.1 and WP_048497102.1 | -
L-lysine transport out via proton antiport (cytoplasm to periplasm) | L-Lysine [cytosol] + H+ [periplasm] → H+ [cytosol] + L-Lysine [periplasm] | several | - | WP_048495562.1 or WP_048497001.1 | -
Melibiose transport in via symport (periplasm) | H+ [periplasm] + Melibiose [periplasm] → H+ [cytosol] + Melibiose [cytosol] | several | - | - | -
Melibiose transport in via antiport (periplasm) | Melibiose [cytosol] + H+ [periplasm] → H+ [cytosol] + Melibiose [periplasm] | several | - | WP_082146547.1 | -
L-threonine transport via ABC system (periplasm) | ATP [cytosol] + H2O [cytosol] + L-Threonine [periplasm] → ADP [cytosol] + H+ [cytosol] + Phosphate [cytosol] + L-Threonine [cytosol] | several | - | WP_048496332.1 and WP_048496333.1 and WP_048496334.1 and WP_048496335.1 and WP_048496336.1 | -
L-threonine efflux transport via proton antiport (periplasm) | L-Threonine [cytosol] + H+ [periplasm] → H+ [cytosol] + L-Threonine [periplasm] | several | - | WP_048496489.1 | -

Subsystem: Transport, Inner Membrane